Organism: Nonomuraea diastatica. Proteins placed by automatic annotation (unreviewed entries).

Sub-pathway: S-adenosyl-L-methionine from L-methionine
Step 1 of 1: methionine adenosyltransferase (EC 2.5.1.6). Genes: metK (E1294_20825, A0A4R4WKA8)
  L-methionine + ATP + H2O = S-adenosyl-L-methionine + phosphate + diphosphate [RHEA:21080]

Pathway: S-adenosyl-L-methionine biosynthesis (amino-acid biosynthesis) in Nonomuraea diastatica.
